Organism: Desulfosarcina alkanivorans. Proteins placed by automatic annotation (unreviewed entries).

Sub-pathway: menaquinol from 1,4-dihydroxy-2-naphthoate
Step 1 of 2: 1,4-dihydroxy-2-naphthoate polyprenyltransferase (EC 2.5.1.74). Genes: menA (DSCA_21990, A0A5K7YK79)
  an all-trans-polyprenyl diphosphate + 1,4-dihydroxy-2-naphthoate + H(+) = a 2-demethylmenaquinol + CO2 + diphosphate [RHEA:26478]
Step 2 of 2: demethylmenaquinone methyltransferase (EC 2.1.1.163). Genes: ubiE_2 (DSCA_41930, A0A5K7YPE2), ubiE_1 (DSCA_29570, A0A5K7YWH0)
  a 2-demethylmenaquinol + S-adenosyl-L-methionine = a menaquinol + S-adenosyl-L-homocysteine + H(+) [RHEA:42640]

Not placed at a step:
Member: 5,8-dihydroxy-2-naphthoate synthase (EC 4.1.99.29). Genes: mqnD (DSCA_04990, A0A5K7YFM8)
  cyclic dehypoxanthinylfutalosinate = 1,4-dihydroxy-6-naphthoate + dihydroxyacetone [RHEA:33087]
Member: chorismate dehydratase (EC 4.2.1.151). Genes: mqnA (DSCA_05050, A0A5K7YDQ8)
  chorismate = 3-[(1-carboxyvinyl)-oxy]benzoate + H2O [RHEA:40051]

Pathway: menaquinone biosynthesis (quinol/quinone metabolism) in Desulfosarcina alkanivorans.
